Organism: Oryza sativa Kitaake
Source: MapMan bin assignment (PLAZA 5.0)

Genes assigned to this bin (1):
- OsKitaake07g028300

MapMan bin: RNA biosynthesis > RNA polymerase II-dependent transcription > transcription initiation > SNAP snRNA transcription factor complex > component SNAPC4
Identifier: 15.3.3.7.3
Parent bin: RNA biosynthesis > RNA polymerase II-dependent transcription > transcription initiation > SNAP snRNA transcription factor complex
